Lysine biosynthesis in Adiantum capillus-veneris
Subsystem of Model Exported from COBRA Toolbox (emilpaulitz/PCM), a genome-scale metabolic model of Adiantum capillus-veneris. It holds 6 reactions.

1. ATP:L-aspartate 4-phosphotransferase (R00480), EC 2.7.2.4
   Adenosine 5-triphosphate + Aspartate -> Adenosine 5-diphosphate + Aspartyl-4-phosphate  (chloroplast)
   Rhea 23776, 23777; KEGG R00480; MetaNetX MNXR96085

2. L-Aspartate-4-semialdehyde:NADP+ oxidoreductase (phosphorylating) (R02291), EC 1.2.1.11
   NADP+ + Orthophosphate + Aspartate 4-semialdehyde <-> NADPH + H+, proton + Aspartyl-4-phosphate  (chloroplast)
   Rhea 24284, 24285; KEGG R02291; MetaNetX MNXR96039

3. L-Homoserine:NAD+ oxidoreductase (R01773), EC 1.1.1.3
   NAD+ + Homoserine <-> NADH + H+, proton + Aspartate 4-semialdehyde  (chloroplast)
   Rhea 15757, 15758; KEGG R01773; MetaNetX MNXR100735

4. 2,3,4,5-tetrahydrodipicolinate:NAD+ 4-oxidoreductase (R04198), EC 1.17.1.8
   H2O, water + NAD+ + 2,3,4,5-Tetrahydrodipicolinate <-> NADH + H+, proton + (2S,4S)-4-Hydroxy-2,3,4,5-tetrahydrodipicolinate  (chloroplast)
   Rhea 35323, 35324; KEGG R04198; MetaNetX MNXR108727

5. LL-2,6-diaminoheptanedioate:2-oxoglutarate aminotransferase (R07613), EC 2.6.1.83
   alpha-Ketoglutarate, 2-Oxoglutarate + Diaminopimelate <-> H2O, water + Glutamate + H+, proton + 2,3,4,5-Tetrahydrodipicolinate  (chloroplast)
   Rhea 23988, 23989; KEGG R07613; MetaNetX MNXR97144

6. LL-2,6-Diaminoheptanedioate 2-epimerase (R02735), EC 5.1.1.7
   Diaminopimelate <-> meso-Diaminopimelate  (chloroplast)
   Rhea 15393, 15394; KEGG R02735; MetaNetX MNXR97143